Organism: Spirodela polyrhiza
Source: MapMan bin assignment (MapMan store resource 545)

Genes assigned to this bin (1):
- spipo14g0057200

MapMan bin: DNA damage response > DNA damage sensing and signalling > ATM pathway > MRN damage sensor complex > component MRE11
Identifier: 14.1.1.1.1
Parent bin: DNA damage response > DNA damage sensing and signalling > ATM pathway > MRN damage sensor complex
